N(7)-methylguanine-tRNA biosynthesis in Trypanosoma brucei brucei TREU927

Class: tRNA modification. Proteins placed by automatic annotation (unreviewed entries).

Member: tRNA (guanine(46)-N(7))-methyltransferase (EC 2.1.1.33). Genes: Tb09.211.0790 (Q38E77)
  guanosine(46) in tRNA + S-adenosyl-L-methionine = N(7)-methylguanosine(46) in tRNA + S-adenosyl-L-homocysteine [RHEA:42708]
